Organism: Periconia macrospinosa. Proteins placed by automatic annotation (unreviewed entries).

Sub-pathway: 5-aminolevulinate from glycine
Step 1 of 1: 5-aminolevulinate synthase (EC 2.3.1.37). Genes: DM02DRAFT_608710 (A0A2V1EE15)
  succinyl-CoA + glycine + H(+) = 5-aminolevulinate + CO2 + CoA [RHEA:12921]

Sub-pathway: coproporphyrinogen-III from 5-aminolevulinate
Step 1 of 4: porphobilinogen synthase (EC 4.2.1.24). Genes: DM02DRAFT_604776 (A0A2V1D483), DM02DRAFT_676051 (A0A2V1DBR7)
  2 5-aminolevulinate = porphobilinogen + 2 H2O + H(+) [RHEA:24064]
Step 4 of 4: uroporphyrinogen decarboxylase (EC 4.1.1.37). Genes: DM02DRAFT_690615 (A0A2V1EDE2)
  uroporphyrinogen III + 4 H(+) = coproporphyrinogen III + 4 CO2 [RHEA:19865]
  uroporphyrinogen I + 4 H(+) = coproporphyrinogen I + 4 CO2 [RHEA:31239]

Sub-pathway: protoporphyrin-IX from protoporphyrinogen-IX
Step 1 of 1: protoporphyrinogen oxidase (EC 1.3.3.4). Genes: DM02DRAFT_560995 (A0A2V1DU73)
  protoporphyrinogen IX + 3 O2 = protoporphyrin IX + 3 H2O2 [RHEA:25576]

Not placed at a step:
Other members. Genes: DM02DRAFT_618822 (A0A2V1D9D4), DM02DRAFT_720374 (A0A2V1DE45), DM02DRAFT_613310 (A0A2V1DV79)

Pathway: protoporphyrin-IX biosynthesis (porphyrin-containing compound metabolism) in Periconia macrospinosa.
